DNA damage response > base excision repair (BER) > DNA phosphatase (ZDP)
Manihot esculenta, MapMan bin assignment (MapMan store resource 540)

Identifier: 14.5.6
Parent bin: DNA damage response > base excision repair (BER)

Genes assigned to this bin (1):
- LOC110600794 (polynucleotide 3'-phosphatase ZDP)
